A KEGG organism pathway
Organism: Thermacetogenium phaeum (Prokaryotes > Bacteria > Clostridia > Thermacetogenium)
Projected from a reference pathway through KEGG orthologs, so not all of it need apply to this organism.

Reaction sequence 1:
1) L-Glutamate => N-Acetyl-L-glutamate. Acetyl-CoA + L-Glutamate <=> CoA + N-Acetyl-L-glutamate (R00259, EC 2.3.1.1). Catalysed by glutamate N-acetyltransferase / amino-acid N-acetyltransferase: argJ (Tph_c25470).
2) N-Acetyl-L-glutamate => N-Acetyl-L-glutamate 5-phosphate. ATP + N-Acetyl-L-glutamate <=> ADP + N-Acetyl-L-glutamate 5-phosphate (R02649, EC 2.7.2.8). Catalysed by acetylglutamate kinase: argB2 (Tph_c25460).
3) N-Acetyl-L-glutamate 5-phosphate => N-Acetyl-L-glutamate 5-semialdehyde. N-Acetyl-L-glutamate 5-semialdehyde + Orthophosphate + NADP+ <=> N-Acetyl-L-glutamate 5-phosphate + NADPH + H+ (R03443, EC 1.2.1.38). Catalysed by N-acetyl-gamma-glutamyl-phosphate reductase: argC (Tph_c25480).
4) N-Acetyl-L-glutamate 5-semialdehyde => N-Acetylornithine. N-Acetylornithine + 2-Oxoglutarate <=> N-Acetyl-L-glutamate 5-semialdehyde + L-Glutamate (R02283, EC 2.6.1.11). Catalysed by acetylornithine/N-succinyldiaminopimelate aminotransferase: argD2 (Tph_c25450).
5) N-Acetylornithine <=> L-Ornithine. N-Acetylornithine + L-Glutamate <=> L-Ornithine + N-Acetyl-L-glutamate (R02282, EC 2.3.1.35). Catalysed by glutamate N-acetyltransferase / amino-acid N-acetyltransferase: argJ.

Reaction sequence 2:
1) Carbamoyl phosphate + L-Ornithine => L-Citrulline. Carbamoyl phosphate + L-Ornithine <=> Orthophosphate + L-Citrulline (R01398, EC 2.1.3.3). Catalysed by ornithine carbamoyltransferase: argF (Tph_c25440).
2) L-Citrulline + L-Aspartate => N-(L-Arginino)succinate. ATP + L-Citrulline + L-Aspartate <=> AMP + Diphosphate + N-(L-Arginino)succinate (R01954, EC 6.3.4.5). Catalysed by argininosuccinate synthase: argG (Tph_c25430).
3) N-(L-Arginino)succinate => L-Arginine + Fumarate. N-(L-Arginino)succinate <=> Fumarate + L-Arginine (R01086, EC 4.3.2.1). Catalysed by argininosuccinate lyase: argH (Tph_c25420).

Reaction sequence 3 (genes listed for only part of it):
1) Ammonia => L-Glutamine. ATP + L-Glutamate + Ammonia <=> ADP + Orthophosphate + L-Glutamine (R00253, EC 6.3.1.2). Catalysed by glutamine synthetase: glnA3 (Tph_c12980), glnA4 (Tph_c12990), glnA1 (Tph_c08620).
2) L-Glutamine => Carbamoyl phosphate. 2 ATP + L-Glutamine + HCO3- + H2O <=> 2 ADP + Orthophosphate + L-Glutamate + Carbamoyl phosphate (R00575, EC 6.3.5.5). Catalysed by carbamoyl-phosphate synthase large subunit: carb (Tph_c14450); carbamoyl-phosphate synthase small subunit: carA (Tph_c14460).
3) Carbamoyl phosphate => L-Citrulline. Reaction R01398 (argF), as in step 1 of reaction sequence 2.
4) L-Citrulline => N-(L-Arginino)succinate. Reaction R01954 (argG), as in step 2 of reaction sequence 2.
5) N-(L-Arginino)succinate => L-Arginine. Reaction R01086 (argH), as in step 3 of reaction sequence 2.
6) L-Arginine => CO2 + Ammonia. Reaction R13308. No gene is listed for this step.

Further reactions:
L-Glutamine => Ammonia. L-Glutamine + H2O <=> L-Glutamate + Ammonia (R00256, EC 3.5.1.2, 6.3.5.5). Catalysed by carbamoyl-phosphate synthase large subunit: carb; carbamoyl-phosphate synthase small subunit: carA; phosphoribosylformylglycinamidine synthase subunit PurQ / glutaminase: purQ (Tph_c08450).

The pathway described above: Arginine biosynthesis - Thermacetogenium phaeum
KEGG pathway tpz00220
Class: Metabolism > Amino acid metabolism

Modules complete in this genome:
Ornithine biosynthesis, glutamate => ornithine (M00028)
Arginine biosynthesis, ornithine => arginine (M00844)
